Organism: Cucumis sativus L.
Source: MapMan bin assignment (PLAZA 5.0)

Glycolysis (32):
CsaV3_1G009410, CsaV3_1G009420, CsaV3_1G010700, CsaV3_1G013530, CsaV3_1G035920, CsaV3_1G039250, CsaV3_1G039980, CsaV3_1G046070, CsaV3_2G002080, CsaV3_2G003650, CsaV3_3G004980, CsaV3_3G005000, CsaV3_3G023440, CsaV3_3G023460, CsaV3_3G036910, CsaV3_3G038380, CsaV3_4G000590, CsaV3_4G002450, CsaV3_4G004200, CsaV3_4G017590, CsaV3_4G031770, CsaV3_4G037690, CsaV3_5G002570, CsaV3_5G011130, CsaV3_5G029170,
CsaV3_6G001210, CsaV3_6G016850, CsaV3_6G040430, CsaV3_6G048680, CsaV3_6G048970, CsaV3_7G021470, CsaV3_7G022930

Pyruvate oxidation (9):
CsaV3_2G032870, CsaV3_3G015360, CsaV3_3G015500, CsaV3_3G043710, CsaV3_4G025780, CsaV3_5G031990, CsaV3_6G000070, CsaV3_6G007900, CsaV3_6G036340

Tricarboxylic acid cycle (29):
CsaV3_1G001750, CsaV3_1G007500, CsaV3_1G043620, CsaV3_2G009360, CsaV3_2G028080, CsaV3_3G010370, CsaV3_3G015360, CsaV3_3G027530, CsaV3_4G001010, CsaV3_4G004770, CsaV3_4G005080, CsaV3_4G008360, CsaV3_5G000570, CsaV3_5G007980, CsaV3_5G015820, CsaV3_5G015890, CsaV3_5G015960, CsaV3_5G026370, CsaV3_6G000070, CsaV3_6G005750, CsaV3_6G007490, CsaV3_6G010190, CsaV3_6G039730, CsaV3_6G047510, CsaV3_6G047780,
CsaV3_7G003590, CsaV3_7G021930, CsaV3_7G031480, CsaV3_UNG208730

Oxidative phosphorylation (107):
CsaV3_6G008500 CsaV3_6G045530 CsaV3_5G015800 CsaV3_3G006320 CsaV3_2G028880 CsaV3_3G002850 CsaV3_1G017030 CsaV3_5G024920 CsaV3_UNG210320 CsaV3_4G026320 CsaV3_4G025940 CsaV3_UNG208560 CsaV3_UNG210000 CsaV3_3G010470 CsaV3_1G040150 CsaV3_6G040700 CsaV3_7G023570 CsaV3_6G053130 CsaV3_5G036470 CsaV3_6G016490 CsaV3_7G029980 CsaV3_2G012290 CsaV3_4G009450 CsaV3_5G016970 CsaV3_UNG216460
CsaV3_5G036210 CsaV3_3G004790 CsaV3_7G033840 CsaV3_3G026640 CsaV3_1G011780 CsaV3_7G004140 CsaV3_2G024700 CsaV3_4G004740 CsaV3_6G044180 CsaV3_1G008140 CsaV3_2G001570 CsaV3_UNG052430 CsaV3_6G016160 CsaV3_3G005910 CsaV3_UNG141080 CsaV3_4G001330 CsaV3_4G035540 CsaV3_4G001900 CsaV3_7G033550 CsaV3_5G027560 CsaV3_5G034810 CsaV3_7G031080 CsaV3_5G015950 CsaV3_3G006950 CsaV3_1G007220
CsaV3_2G029850 CsaV3_4G011920 CsaV3_6G014530 CsaV3_UNG210090 CsaV3_1G037430 CsaV3_1G000460 CsaV3_1G005960 CsaV3_2G036030 CsaV3_UNG209120 CsaV3_3G046570 CsaV3_UNG210380 CsaV3_1G014900 CsaV3_4G024800 CsaV3_5G036890 CsaV3_6G002350 CsaV3_5G011100 CsaV3_4G008760 CsaV3_3G017880 CsaV3_5G028650 CsaV3_1G042700 CsaV3_2G026040 CsaV3_1G006620 CsaV3_3G018780 CsaV3_5G005640 CsaV3_1G006060
CsaV3_5G030290 CsaV3_3G023470 CsaV3_4G006570 CsaV3_4G000760 CsaV3_UNG208670 CsaV3_4G030790 CsaV3_5G011290 CsaV3_6G049800 CsaV3_3G017590 CsaV3_3G007040 CsaV3_4G005550 CsaV3_4G027390 CsaV3_UNG210330 CsaV3_4G008160 CsaV3_4G037120 CsaV3_3G027540 CsaV3_2G007830 CsaV3_3G039600 CsaV3_2G001700 CsaV3_6G012430 CsaV3_6G050600 CsaV3_UNG209910 CsaV3_1G004610 CsaV3_6G007320 CsaV3_2G015290
CsaV3_5G024910 CsaV3_2G024420 CsaV3_UNG144100 CsaV3_UNG053450 CsaV3_3G032180 CsaV3_2G015020 CsaV3_3G037270

MapMan bin: Cellular respiration
Identifier: 2
Child terms with annotated genes: Cellular respiration > glycolysis (32); Cellular respiration > pyruvate oxidation (9); Cellular respiration > tricarboxylic acid cycle (29); Cellular respiration > oxidative phosphorylation (107)
